Peptidoglycan biosynthesis in Psychrobacter phenylpyruvicus

Class: Cell wall biogenesis. Proteins placed by automatic annotation (unreviewed entries).

Member: D-alanine--D-alanine ligase (EC 6.3.2.4). Genes: ddl (NCTC10526_01861, A0A379LLR8)
  2 D-alanine + ATP = D-alanyl-D-alanine + ADP + phosphate + H(+) [RHEA:11224]
Member: UDP-N-acetylmuramate dehydrogenase (EC 1.3.1.98). Genes: murB (NCTC10526_01609, A0A379LLF0)
  UDP-N-acetyl-alpha-D-muramate + NADP(+) = UDP-N-acetyl-3-O-(1-carboxyvinyl)-alpha-D-glucosamine + NADPH + H(+) [RHEA:12248]
Member: glutamate racemase (EC 5.1.1.3). Genes: yrpC (NCTC10526_02130, A0A379LMD6)
  L-glutamate = D-glutamate [RHEA:12813]
Member: UDP-N-acetylmuramoyl-L-alanine--D-glutamate ligase (EC 6.3.2.9). Genes: murD_1 (NCTC10526_02258, A0A379LMW3), murD_2 (NCTC10526_02948, A0A379LRD8)
  UDP-N-acetyl-alpha-D-muramoyl-L-alanine + D-glutamate + ATP = UDP-N-acetyl-alpha-D-muramoyl-L-alanyl-D-glutamate + ADP + phosphate + H(+) [RHEA:16429]
Member: UDP-N-acetylglucosamine 1-carboxyvinyltransferase (EC 2.5.1.7). Genes: murA (NCTC10526_01885, A0A379LP01)
  phosphoenolpyruvate + UDP-N-acetyl-alpha-D-glucosamine = UDP-N-acetyl-3-O-(1-carboxyvinyl)-alpha-D-glucosamine + phosphate [RHEA:18681]
Member: UDP-N-acetylmuramate--L-alanine ligase (EC 6.3.2.8). Genes: murC (NCTC10526_01862, A0A379LLK9)
  UDP-N-acetyl-alpha-D-muramate + L-alanine + ATP = UDP-N-acetyl-alpha-D-muramoyl-L-alanine + ADP + phosphate + H(+) [RHEA:23372]
Member: UDP-N-acetylmuramoyl-L-alanyl-D-glutamate--2,6-diaminopimelate ligase (EC 6.3.2.13). Genes: murE (NCTC10526_02314, A0A379LQ11)
  UDP-N-acetyl-alpha-D-muramoyl-L-alanyl-D-glutamate + meso-2,6-diaminopimelate + ATP = UDP-N-acetyl-alpha-D-muramoyl-L-alanyl-gamma-D-glutamyl-meso-2,6-diaminopimelate + ADP + phosphate + H(+) [RHEA:23676]
Member: peptidoglycan glycosyltransferase (EC 2.4.99.28). Genes: mrdB (NCTC10526_00539, A0A379LI19), pbpD (NCTC10526_00656, A0A379LIF2), mrcB (NCTC10526_00767, A0A379LIL7), mrcA (NCTC10526_01997, A0A379LM54)
  [GlcNAc-(1->4)-Mur2Ac(oyl-L-Ala-gamma-D-Glu-L-Lys-D-Ala-D-Ala)](n)-di-trans,octa-cis-undecaprenyl diphosphate + beta-D-GlcNAc-(1->4)-Mur2Ac(oyl-L-Ala-gamma-D-Glu-L-Lys-D-Ala-D-Ala)-di-trans,octa-cis-undecaprenyl diphosphate = [GlcNAc-(1->4)-Mur2Ac(oyl-L-Ala-gamma-D-Glu-L-Lys-D-Ala-D-Ala)](n+1)-di-trans,octa-cis-undecaprenyl diphosphate + di-trans,octa-cis-undecaprenyl diphosphate + H(+) [RHEA:23708]
Member: UDP-N-acetylmuramoyl-tripeptide--D-alanyl-D-alanine ligase (EC 6.3.2.10). Genes: murF (NCTC10526_02313, A0A379LMV2)
  D-alanyl-D-alanine + UDP-N-acetyl-alpha-D-muramoyl-L-alanyl-gamma-D-glutamyl-meso-2,6-diaminopimelate + ATP = UDP-N-acetyl-alpha-D-muramoyl-L-alanyl-gamma-D-glutamyl-meso-2,6-diaminopimeloyl-D-alanyl-D-alanine + ADP + phosphate + H(+) [RHEA:28374]
Member: phospho-N-acetylmuramoyl-pentapeptide-transferase (EC 2.7.8.13). Genes: mraY (NCTC10526_02312, A0A379LP93)
  UDP-N-acetyl-alpha-D-muramoyl-L-alanyl-gamma-D-glutamyl-meso-2,6-diaminopimeloyl-D-alanyl-D-alanine + di-trans,octa-cis-undecaprenyl phosphate = di-trans,octa-cis-undecaprenyl diphospho-N-acetyl-alpha-D-muramoyl-L-alanyl-D-glutamyl-meso-2,6-diaminopimeloyl-D-alanyl-D-alanine + UMP [RHEA:28386]
Member: undecaprenyldiphospho-muramoylpentapeptide beta-N-acetylglucosaminyltransferase (EC 2.4.1.227). Genes: murG (NCTC10526_01863, A0A379LLN8)
  di-trans,octa-cis-undecaprenyl diphospho-N-acetyl-alpha-D-muramoyl-L-alanyl-D-glutamyl-meso-2,6-diaminopimeloyl-D-alanyl-D-alanine + UDP-N-acetyl-alpha-D-glucosamine = di-trans,octa-cis-undecaprenyl diphospho-[N-acetyl-alpha-D-glucosaminyl-(1->4)]-N-acetyl-alpha-D-muramoyl-L-alanyl-D-glutamyl-meso-2,6-diaminopimeloyl-D-alanyl-D-alanine + UDP + H(+) [RHEA:31227]
Other members. Genes: ykuD_1 (NCTC10526_00348, A0A379LHI9), dacA (NCTC10526_00567, A0A379LKE6), ykuD_2 (NCTC10526_01453, A0A379LKJ3), penA (NCTC10526_01583, A0A379LMB0), ybiS (NCTC10526_01341, A0A379LMJ5), murJ (NCTC10526_01878, A0A379LN42), ykuD_3 (NCTC10526_02714, A0A379LP51)
